L-arginine degradation via AST pathway in Marinobacter santoriniensis NKSG1

Class: Amino-acid degradation. Proteins placed by automatic annotation (unreviewed entries).

Sub-pathway: L-glutamate and succinate from L-arginine
Step 2 of 5: N-succinylarginine dihydrolase (EC 3.5.3.23). Genes: astB (MSNKSG1_11553, M7CT02)
  N(2)-succinyl-L-arginine + 2 H2O + 2 H(+) = N(2)-succinyl-L-ornithine + 2 NH4(+) + CO2 [RHEA:19533]
Step 4 of 5: succinylglutamate-semialdehyde dehydrogenase (EC 1.2.1.71). Genes: astD (MSNKSG1_11558, M7CNQ8), astD (MSNKSG1_02741, M7CTP2)
  N-succinyl-L-glutamate 5-semialdehyde + NAD(+) + H2O = N-succinyl-L-glutamate + NADH + 2 H(+) [RHEA:10812]
Step 5 of 5: succinylglutamate desuccinylase (EC 3.5.1.96). Genes: astE (MSNKSG1_11548, M7CQ30)
  N-succinyl-L-glutamate + H2O = L-glutamate + succinate [RHEA:15169]
